Organism: Carpinus fangiana
Source: MapMan bin assignment (PLAZA 5.0)

Genes assigned to this bin (1):
- Cfa009447

MapMan bin: Protein homeostasis > ubiquitin-proteasome system > membrane-associated protein degradation > ER-associated protein degradation (ERAD) > substrate processing > deubiquinating protease (OTU1)
Identifier: 19.2.4.2.3.3
Parent bin: Protein homeostasis > ubiquitin-proteasome system > membrane-associated protein degradation > ER-associated protein degradation (ERAD) > substrate processing
